Organism: Eucalyptus grandis
Source: MapMan bin assignment (MapMan 3, Phytozome 201)

Genes assigned to this bin (1):
- LOC104440710 (uncharacterized LOC104440710)

MapMan bin: protein > synthesis > ribosomal protein > prokaryotic > unknown organellar > 50S subunit > L32
Identifier: 29.2.1.1.3.2.32
Parent bin: protein > synthesis > ribosomal protein > prokaryotic > unknown organellar > 50S subunit
